Organism: Davidia involucrata
Source: MapMan bin assignment (PLAZA 5.0)

Genes assigned to this bin (2):
- Dinv19174
- Dinv12651

MapMan bin: RNA biosynthesis > DNA-dependent RNA polymerase (Pol) complexes > Pol I-V shared regulatory components > subunit 10
Identifier: 15.1.6.8
Parent bin: RNA biosynthesis > DNA-dependent RNA polymerase (Pol) complexes > Pol I-V shared regulatory components
